A KEGG organism pathway
Organism: Sporosarcina oncorhynchi (Prokaryotes > Bacteria > Bacilli > Sporosarcina)
The steps and any description are KEGG's general ones. This genome's genes are matched to them by orthology.

Reactions
  4-Hydroxy-3-methoxy-benzaldehyde => Vanillate. 4-Hydroxy-3-methoxy-benzaldehyde + NAD+ + H2O <=> Vanillate + NADH + H+ (R05699, EC 1.2.1.67). Catalysed by vanillin dehydrogenase: QWT69_01035.
  Links Ferulate and Feruloyl-CoA. Ferulate + CoA + ATP <=> Feruloyl-CoA + Products of ATP breakdown (R05744, EC 6.2.1.34). Catalysed by trans-feruloyl-CoA synthase: QWT69_04480.
  Crotonoyl-CoA => (S)-3-Hydroxybutanoyl-CoA. (S)-3-Hydroxybutanoyl-CoA <=> Crotonoyl-CoA + H2O (R03026, EC 4.2.1.17). Catalysed by enoyl-CoA hydratase: QWT69_13690.
  Benzamide => Benzoate. Benzamide + H2O <=> Benzoate + Ammonia (R05590, EC 3.5.1.4). Catalysed by amidase: QWT69_12205.

The pathway described above: Aminobenzoate degradation - Sporosarcina oncorhynchi
KEGG pathway sow00627
Class: Metabolism > Xenobiotics biodegradation and metabolism
